stearate biosynthesis II (bacteria and plants)

Organism: Zea mays CML228
Source: MaizeGDB_E2P2_CML228 E2P2 pathway table (computationally predicted pathway/genome database)

Reaction steps:
1. a palmitoyl-[acp] + malonyl-CoA + H+ => a 3-oxooctadecanoyl-[acp] + CO2 + coenzyme A (EC 2.3.1.41; RXN-9632)
   enzyme: beta-ketoacyl-[acyl-carrier-protein] synthase I, encoded by Zm00022ab239360, Zm00022ab283450, Zm00022ab379520, Zm00022ab461920
2. a 3-oxooctadecanoyl-[acp] + NADPH + H+ => a (3R)-3-hydroxyoctadecanoyl-[acp] + NADP+ (EC 1.1.1.100; RXN-9633)
   no enzyme is linked to this step in the database
3. a (3R)-3-hydroxyoctadecanoyl-[acp] => a (2E)-octadec-2-enoyl-[acp] + H2O (EC 4.2.1.59; RXN-9634)
   no enzyme is linked to this step in the database
4. a (2E)-octadec-2-enoyl-[acp] + NADH + H+ => a stearoyl-[acp] + NAD+ (EC 1.3.1.9; RXN-9635)
   enzyme: enoyl-[acyl-carrier-protein] reductase (NADH), encoded by Zm00022ab029180, Zm00022ab034520, Zm00022ab178120, Zm00022ab314210
5. a stearoyl-[acp] + H2O => stearate + a soluble [acyl-carrier protein] + H+ (EC 3.1.2.14; RXN-9548)
   enzyme: oleoyl-[acyl-carrier-protein] hydrolase, encoded by Zm00022ab095680, Zm00022ab103200, Zm00022ab275460, Zm00022ab281790, Zm00022ab323330, Zm00022ab323630, Zm00022ab383120, Zm00022ab391090, Zm00022ab439830
6. stearate + coenzyme A + ATP => stearoyl-CoA + AMP + diphosphate (EC 6.2.1.3; RXN-16380)
   enzyme: long-chain-fatty-acid--CoA ligase, encoded by Zm00022ab083560, Zm00022ab094470, Zm00022ab120380, Zm00022ab153830, Zm00022ab158130, Zm00022ab158330, Zm00022ab159520, Zm00022ab198480, Zm00022ab199330, Zm00022ab203450, Zm00022ab204600, Zm00022ab204610, Zm00022ab371520, Zm00022ab382200, Zm00022ab410580, Zm00022ab414030, Zm00022ab423500, Zm00022ab440680

Genes (35): Zm00022ab239360, Zm00022ab283450, Zm00022ab379520, Zm00022ab461920, Zm00022ab029180, Zm00022ab034520, Zm00022ab178120, Zm00022ab314210, Zm00022ab095680, Zm00022ab103200, Zm00022ab275460, Zm00022ab281790, Zm00022ab323330, Zm00022ab323630, Zm00022ab383120, Zm00022ab391090, Zm00022ab439830, Zm00022ab083560, Zm00022ab094470, Zm00022ab120380, Zm00022ab153830, Zm00022ab158130, Zm00022ab158330, Zm00022ab159520, Zm00022ab198480, Zm00022ab199330, Zm00022ab203450, Zm00022ab204600, Zm00022ab204610, Zm00022ab371520, Zm00022ab382200, Zm00022ab410580, Zm00022ab414030, Zm00022ab423500, Zm00022ab440680

Identifier: PWY-5989
Synonyms: stearic acid biosynthesis
Pathway class: Stearate Biosynthesis
Linked pathways: a palmitoyl-[acp] -> palmitate biosynthesis II (bacteria and plants); palmitate -> palmitate biosynthesis II (bacteria and plants)
Evidence in the reference record: computational

Summary (from the reference record of this pathway):
Stearate is a saturated fatty acid that occurs in many animal and vegetable fats and oils. It is an important constituent of milk fats, lard, and cocoa and shea butters. Stearate was first described by Michel Eugene Chevreul in 1823, and its name comes from Greek for "hard fat", reflecting the fact that stearate forms a waxy solid. In plants elongation to stearate appears to continue via [acp]-bound intermediates, and stearoyl-[acp] has been detected in many species [PMID 4831331]. The elongation from palmitoyl-[acp] to stearoyl-[acp] is catalyzed by KASII (beta-ketoacyl-[acp] synthase II). Stearoyl-[acp] can be hydrolyzed by acyl-ACP thioesterase enzymes, in which case the free fatty acids are exported to the cytosol [PMID 7734968]. A second route involves acyl-ACP desaturase enzymes, which introduce a double bond in the 9 position of stearoyl-[acp] to generate oleoyl-[acp] (see oleate biosynthesis I (plants)). Since the activity of the desaturase enzymes is often very high, oleate is often the main product of intraplastidial fatty acid synthesis [PMID 8652653].
